Phosphotransferase system (PTS) - Paracoccus methylovorus
KEGG pathway pmeh02060
Organism: Paracoccus methylovorus (Prokaryotes > Bacteria > Alphaproteobacteria > Paracoccus)
Genes are placed on KEGG's reference pathway by orthology. The organism may not use every step.
Class: Environmental Information Processing > Membrane transport

The phosphoenolpyruvate (PEP)-dependent phosphotransferase system (PTS) is a major mechanism used by bacteria for uptake of carbohydrates, particularly hexoses, hexitols, and disaccharides, where the source of energy is from PEP. The PTS consists of two general components, enzyme I (EI) and histidine phosphocarrier protein (HPr), and of membrane-bound sugar specific permeases (enzymes II). Each enzyme II (EII) complex consists of one or two hydrophobic integral membrane domains (domains C and D) and two hydrophilic domains (domains A and B). EII complexes may exist as distinct proteins or as a single multidomain protein. The PTS catalyzes the uptake of carbohydrates and their conversion into their respective phosphoesters during transport. There are four successive phosphoryl transfers in the PTS. Initial autophosphorylation of EI, using PEP as a substrate, is followed by transfer of the phosphoryl group from EI to HPr. EIIA catalyzes the self-phosphoryl transfer from HPr after which the phosphoryl group is transferred to histidine or cysteine residues of EIIB. The sugar is transported through the membrane-bound EIIC and is phosphorylated by the appropriate sugar-specific EIIB.

Interactions and regulation (reference wiring, genes placed by orthology):
Key: -> activation, -| inhibition, => induced expression, =| repressed expression, --- binding, -+- dissociation, ..> indirect effect, -/- lost interaction, ... state change.
JWJ88_13440 [ptsH] -> JWJ88_13435 [manXa] (phosphorylation)
JWJ88_13435 [manXa] is linked to D-Mannose 6-phosphate (relation type not given)
D-Mannose is linked to JWJ88_13435 [manXa] (relation type not given)
Nitrogen is linked to JWJ88_00920 [ptsN] (relation type not given)

Genes:
JWJ88_13440: HPr family phosphocarrier protein [K02784]
JWJ88_13435: PTS fructose transporter subunit IIA [K02793; EC 2.7.1.191]
ptsP (JWJ88_07815): phosphoenolpyruvate--protein phosphotransferase [K08484; EC 2.7.3.9]
JWJ88_00920: PTS sugar transporter subunit IIA [K02806; EC 2.7.1.-]
